A KEGG organism pathway
Organism: Herpetosiphon aurantiacus (Prokaryotes > Bacteria > Chloroflexota > Herpetosiphon)
Derived from the reference map by orthology, which does not show that the pathway is active here.

Reactions
L-Tryptophan => L-Formylkynurenine. L-Tryptophan + Oxygen <=> L-Formylkynurenine (R00678, EC 1.13.11.11). Catalysed by tryptophan 2,3-dioxygenase: Haur_1517.
L-Formylkynurenine => L-Kynurenine. L-Formylkynurenine + H2O <=> Formate + L-Kynurenine (R01959, EC 3.5.1.9). Catalysed by arylformamidase: Haur_0059.
3-Hydroxyanthranilate => Cinnavalininate. 2 3-Hydroxyanthranilate + 4 Oxygen <=> Cinnavalininate + 2 Superoxide + 2 Hydrogen peroxide + 2 H+ (R02670, EC 1.11.1.6). Catalysed by catalase: Haur_0032.
Indole-3-acetaldehyde => Indole-3-acetate. Indole-3-acetaldehyde + NAD+ + H2O <=> Indole-3-acetate + NADH + H+ (R02678, EC 1.2.1.3). Catalysed by aldehyde dehydrogenase (NAD+): Haur_2524, Haur_3788, Haur_3794.
Formylanthranilate => Anthranilate. Formylanthranilate + H2O <=> Formate + Anthranilate (R00988, EC 3.5.1.9). Catalysed by arylformamidase: Haur_0059.
2-Oxoadipate => Glutaryl-CoA. 2-Oxoadipate + CoA + NAD+ <=> Glutaryl-CoA + CO2 + NADH + H+ (R01933, EC 1.2.1.-). Catalysed by dihydrolipoyl dehydrogenase: Haur_4513.
Glutaryl-CoA => Crotonoyl-CoA. Glutaryl-CoA + Electron-transferring flavoprotein <=> Crotonoyl-CoA + Reduced electron-transferring flavoprotein + CO2 (R02488, EC 1.3.8.6). Catalysed by glutaryl-CoA dehydrogenase: Haur_3470.
Acetoacetyl-CoA => Acetyl-CoA. 2 Acetyl-CoA <=> CoA + Acetoacetyl-CoA (R00238, EC 2.3.1.9). Catalysed by acetyl-CoA C-acetyltransferase: Haur_0522, Haur_3870.
5-Hydroxy-N-formylkynurenine => 5-Hydroxykynurenine. 5-Hydroxy-N-formylkynurenine + H2O <=> 5-Hydroxykynurenine + Formate (R04911, EC 3.5.1.9). Catalysed by arylformamidase: Haur_0059.
5-Hydroxyindoleacetaldehyde => 5-Hydroxyindoleacetate. 5-Hydroxyindoleacetaldehyde + NAD+ + H2O <=> 5-Hydroxyindoleacetate + H+ + NADH (R04903, EC 1.2.1.3). Catalysed by aldehyde dehydrogenase (NAD+): Haur_2524, Haur_3788, Haur_3794.
Melatonin => 6-Hydroxymelatonin. Melatonin + [Reduced NADPH---hemoprotein reductase] + Oxygen <=> 6-Hydroxymelatonin + [Oxidized NADPH---hemoprotein reductase] + H2O (R03629, EC 1.14.14.1). Catalysed by cytochrome P450 / NADPH-cytochrome P450 reductase: Haur_2522.

This pathway is Tryptophan metabolism - Herpetosiphon aurantiacus.
KEGG pathway hau00380
Class: Metabolism > Amino acid metabolism
